salicylate glucosides biosynthesis IV

Organism: Helianthus annuus
Source: SunflowerCyc enzyme list, placed on PMN pathways by enzyme name (computationally predicted pathway/genome database)

Reaction steps:
1. salicylate + UDP-α-D-glucose => salicylate 2-O-β-D-glucoside + UDP + H+ (EC 2.4.1; RXN-11658)
   enzyme: salicylate glucosyltransferase, encoded by HanXRQChr04g0101611, HanXRQChr10g0301641, HanXRQChr10g0301791

Genes (3): HanXRQChr04g0101611, HanXRQChr10g0301641, HanXRQChr10g0301791

Identifier: PWY-6762
Synonyms: SA glucosides biosynthesis IV; salicylate 2-O-β-D-glucoside biosynthesis; salicylic acid glucosides biosynthesis IV; SAG-β-D-glucoside biosynthesis; salicylic acid 2-O-β-D-glucoside biosynthesis
Pathway class: Salicylate Biosynthesis
Evidence in the reference record: experimental
References: PMID 20177744, 18248508

Summary (from the reference record of this pathway):
General Background Salicylic acid (salicylate; SA) is an aromatic compound commonly found throughout the plant kingdom that is also found in some bacteria. In plants SA affects numerous biological and physiological processes, including plant defense (via the systematic acquired resistance system [PMID 15283665, 12873532]), allelopathy, flowering, and stomatal movement. Given its important signaling role, plants often chemically modify SA by attaching glycosyl, methyl, or other groups to SA to alters its activity, volatility, or other properties. In particular, salicylate 2-O-β-D-glucoside (SAG) is believed to be more water-soluble than SA, thus enabling it enter the vacuole more easily via an ABC transporter or a H+-antiporter [PMID 15032822, 15871031]. This process may serve to prevent plants from being over-exposed to active SA and/or may enable the storage of this important signaling compound [PMID 18248508]. Notably, in some species, enzymes that perform this glucosylation are up-regulated as levels of SA rise. About This Pathway A number of plant species have been shown to catalyze the formation of SAG, such as Nicotiana tabacum (tobacco) [PMID 15871031], Populus (poplar) species and hybrids, [PMID 20177744, 17599371], Brassica napus [PMID 19449088], and Oryza sativa (rice) [PMID 12228500]. SAG may be further modified to produce additional salicylate glucosides that differ between species. For example, 2,5-dihydroxybenzoate 2-O-β-D-glucoside is made by Arabidopsis thaliana col (see salicylate glucosides biosynthesis I) [PMID 18248508].
